Glycolysis / Gluconeogenesis in Sulfurospirillum deleyianum DSM 6946
Subsystem of EMBL GEMs Sulfurospirillum deleyianum DSM 6946, a genome-scale metabolic model of Sulfurospirillum deleyianum DSM 6946. It holds 12 reactions and 13 genes.
The model file names no subsystems; reactions are grouped by the subsystem or pathway that their identifiers have in BiGG, VMH, KEGG or MetaCyc, so a group may be only a fragment of its pathway.

1. Enolase (ENO), EC 4.2.1.11
   D-Glycerate 2-phosphate <-> H2O + Phosphoenolpyruvate  (cytosol)
   Genes: WP_012857992.1

2. Pyruvate kinase (PYK), EC 2.7.1.40
   ADP + H+ + Phosphoenolpyruvate -> ATP + Pyruvate  (cytosol)
   Genes: WP_012856304.1 or WP_012857880.1

3. L-lactate dehydrogenase (LDH_L), EC 1.1.1.27
   L-Lactate + Nicotinamide adenine dinucleotide <-> H+ + Nicotinamide adenine dinucleotide - reduced + Pyruvate  (cytosol)
   Genes: WP_012856128.1

4. Phosphoenolpyruvate synthase (PPS), EC 2.7.9.2
   ATP + H2O + Pyruvate -> AMP + 2 H+ + Phosphoenolpyruvate + Phosphate  (cytosol)
   Genes: WP_012856761.1

5. Fructose-bisphosphate aldolase (FBA), EC 4.1.2.13
   D-Fructose 1,6-bisphosphate <-> Dihydroxyacetone phosphate + Glyceraldehyde 3-phosphate  (cytosol)
   Genes: WP_041666531.1

6. Triose-phosphate isomerase (TPI), EC 5.3.1.1
   Dihydroxyacetone phosphate <-> Glyceraldehyde 3-phosphate  (cytosol)
   Genes: WP_012856226.1

7. Glyceraldehyde-3-phosphate dehydrogenase (GAPD), EC 1.2.1.59
   Glyceraldehyde 3-phosphate + Nicotinamide adenine dinucleotide + Phosphate <-> 3-Phospho-D-glyceroyl phosphate + H+ + Nicotinamide adenine dinucleotide - reduced  (cytosol)
   Genes: WP_012856224.1

8. Glyceraldehyde-3-phosphate dehydrogenase (NAD(P)+) (phosphorylating) (GAPDi_nadp), EC 1.2.1.59
   3-Phospho-D-glyceroyl phosphate + H+ + Nicotinamide adenine dinucleotide phosphate - reduced -> Glyceraldehyde 3-phosphate + Nicotinamide adenine dinucleotide phosphate + Phosphate  (cytosol)
   Genes: WP_012856224.1

9. Phosphoglycerate kinase (PGK), EC 2.7.2.3
   3-Phospho-D-glycerate + ATP <-> 3-Phospho-D-glyceroyl phosphate + ADP  (cytosol)
   Genes: WP_012856225.1

10. Fructose-bisphosphatase (FBP), EC 3.1.3.11
   D-Fructose 1,6-bisphosphate + H2O -> D-Fructose 6-phosphate + Phosphate  (cytosol)
   Genes: WP_012856477.1

11. Glucose-6-phosphate isomerase (PGI), EC 5.3.1.9
   D-Glucose 6-phosphate <-> D-Fructose 6-phosphate  (cytosol)
   Genes: WP_012856890.1

12. Phosphoglycerate mutase (PGM), EC 5.4.2.12
   D-Glycerate 2-phosphate <-> 3-Phospho-D-glycerate  (cytosol)
   Genes: WP_012857042.1 or WP_012857601.1

Genes: WP_012857992.1, WP_041666531.1, WP_012856477.1, WP_012856224.1, WP_012856128.1, WP_012856890.1, WP_012856225.1, WP_012857042.1, WP_012857601.1, WP_012856761.1, WP_012856304.1, WP_012857880.1, WP_012856226.1